A KEGG organism pathway
Organism: Pseudomonas mandelii (Prokaryotes > Bacteria > other Gammaproteobacteria > Pseudomonas)
Projected from a reference pathway through KEGG orthologs, so not all of it need apply to this organism.

[Reaction sequence 1]
Step 1: 3-Phospho-D-glycerate => 3-Phosphonooxypyruvate. 3-Phospho-D-glycerate + NAD+ <=> 3-Phosphonooxypyruvate + NADH + H+ (R01513, EC 1.1.1.95). Catalysed by D-3-phosphoglycerate dehydrogenase / 2-oxoglutarate reductase: OU5_3777.
Step 2: 3-Phosphonooxypyruvate => O-Phospho-L-serine. O-Phospho-L-serine + 2-Oxoglutarate <=> 3-Phosphonooxypyruvate + L-Glutamate (R04173, EC 2.6.1.52). Catalysed by phosphoserine aminotransferase: OU5_1719.
Step 3: O-Phospho-L-serine => L-Serine. O-Phospho-L-serine + H2O <=> L-Serine + Orthophosphate (R00582, EC 3.1.3.3). Catalysed by phosphoserine phosphatase: OU5_2953; phosphoserine / homoserine phosphotransferase: OU5_5380.

[Reaction sequence 2 (genes listed for only part of it)]
Step 1: Glycine => L-Serine. 5,10-Methylenetetrahydrofolate + Glycine + H2O <=> Tetrahydrofolate + L-Serine (R00945, EC 2.1.2.1). Catalysed by glycine hydroxymethyltransferase: glyA1 (OU5_4308), glyA3 (OU5_3969).
Step 2: L-Serine => Hydroxypyruvate. Reaction R00588. No gene is listed for this step.
Step 3: Hydroxypyruvate => D-Glycerate. D-Glycerate + NAD+ <=> Hydroxypyruvate + NADH + H+ (R01388, EC 1.1.1.29). Catalysed by glycerate dehydrogenase: OU5_4485.
Step 4: D-Glycerate => 2-Phospho-D-glycerate. D-Glycerate + ATP <=> 2-Phospho-D-glycerate + ADP (R08572, EC 2.7.1.165). Catalysed by glycerate 2-kinase: OU5_5208.
Step 5: 2-Phospho-D-glycerate <=> Phosphoenolpyruvate. 2-Phospho-D-glycerate <=> Phosphoenolpyruvate + H2O (R00658, EC 4.2.1.11). Catalysed by enolase 1/2/3: eno (OU5_2277).
Step 6: Phosphoenolpyruvate => Oxaloacetate. Orthophosphate + Oxaloacetate <=> H2O + Phosphoenolpyruvate + CO2 (R00345, EC 4.1.1.31). Catalysed by phosphoenolpyruvate carboxylase: ppc (OU5_2330).
Step 7: Oxaloacetate => (S)-Malate. Reaction R00342. No gene is listed for this step.
Step 8: (S)-Malate => L-Malyl-CoA. Reaction R01256. No gene is listed for this step.
Step 9: L-Malyl-CoA => Glyoxylate. Reaction R00473. No gene is listed for this step.
Step 10: Glyoxylate => Glycine. Reaction R00588. No gene is listed for this step.

[Reaction sequence 3 (genes listed for only part of it)]
Step 1: Formaldehyde => Glycerone. Reaction R01440. No gene is listed for this step.
Step 2: Glycerone => Glycerone phosphate. Reaction R01011. No gene is listed for this step.
Step 3: Glycerone phosphate <=> D-Fructose 1,6-bisphosphate. D-Fructose 1,6-bisphosphate <=> Glycerone phosphate + D-Glyceraldehyde 3-phosphate (R01068, EC 4.1.2.13). Catalysed by fructose-bisphosphate aldolase, class II: OU5_3917.
Step 4: D-Fructose 1,6-bisphosphate => D-Fructose 6-phosphate. D-Fructose 1,6-bisphosphate + H2O <=> D-Fructose 6-phosphate + Orthophosphate (R00762, EC 3.1.3.11). Catalysed by fructose-1,6-bisphosphatase I: fbp (OU5_3112).

[Further reactions]
Acetate <=> Acetyl phosphate. ATP + Acetate <=> ADP + Acetyl phosphate (R00315, EC 2.7.2.1). Catalysed by acetate kinase: OU5_0231.
Acetyl phosphate <=> Acetyl-CoA. Acetyl-CoA + Orthophosphate <=> CoA + Acetyl phosphate (R00230, EC 2.3.1.8). Catalysed by phosphate acetyltransferase: OU5_2524.
Acetate <=> Acetyl-CoA. ATP + Acetate + CoA <=> AMP + Diphosphate + Acetyl-CoA (R00235, EC 6.2.1.1). Catalysed by acetyl-CoA synthetase: OU5_4990, OU5_0224, OU5_4372, OU5_0535.
L-Serine => 5,10-Methylenetetrahydromethanopterin. L-Serine + 5,6,7,8-Tetrahydromethanopterin <=> 5,10-Methylenetetrahydromethanopterin + Glycine + H2O (R09099, EC 2.1.2.1). Catalysed by glycine hydroxymethyltransferase: glyA1, glyA3.
2-Phospho-D-glycerate <=> 3-Phospho-D-glycerate (R01518, EC 5.4.2.12). Catalysed by 2,3-bisphosphoglycerate-independent phosphoglycerate mutase: gpmI (OU5_3130).
Formate => CO2. Formate + NAD+ <=> H+ + CO2 + NADH (R00519, EC 1.17.1.9). Catalysed by formate dehydrogenase major subunit: OU5_0369, OU5_0370, OU5_4592; formate dehydrogenase iron-sulfur subunit: OU5_4593, OU5_0371; formate dehydrogenase subunit delta: OU5_4591; formate dehydrogenase subunit gamma: OU5_4594, OU5_0372.
Pyruvate => Phosphoenolpyruvate. ATP + Pyruvate + H2O <=> AMP + Phosphoenolpyruvate + Orthophosphate (R00199, EC 2.7.9.2). Catalysed by pyruvate, water dikinase: OU5_5396, pes (OU5_0233).
Methylamine => Formaldehyde. Methylamine + H2O + 2 Amicyanin <=> Formaldehyde + Ammonia + 2 Reduced amicyanin + 2 H+ (R00606, EC 1.4.9.1). Catalysed by quinohemoprotein amine dehydrogenase: OU5_1439.
Formaldehyde => Formate. Formaldehyde + NAD+ + H2O <=> Formate + NADH + H+ (R00604, EC 1.2.1.46). Catalysed by glutathione-independent formaldehyde dehydrogenase: fdhA (OU5_3976).
S-(Hydroxymethyl)glutathione => S-Formylglutathione. S-(Hydroxymethyl)glutathione + NAD+ <=> S-Formylglutathione + NADH + H+ (R06983, EC 1.1.1.284). Catalysed by S-(hydroxymethyl)glutathione dehydrogenase / alcohol dehydrogenase: adhC (OU5_2273).
S-Formylglutathione => Formate. S-Formylglutathione + H2O <=> Formate + Glutathione (R00527, EC 3.1.2.12). Catalysed by S-formylglutathione hydrolase: OU5_2272.
5,6,7,8-Tetrahydromethanopterin + Formaldehyde => 5,10-Methylenetetrahydromethanopterin. 5,6,7,8-Tetrahydromethanopterin + Formaldehyde <=> 5,10-Methylenetetrahydromethanopterin + H2O (R08058, EC 4.2.1.147). Catalysed by 5,6,7,8-tetrahydromethanopterin hydro-lyase: OU5_6013.
Trimethylamine => Trimethylamine N-oxide. Trimethylamine + NADPH + H+ + Oxygen <=> Trimethylamine N-oxide + NADP+ + H2O (R05623, EC 1.14.13.148). Catalysed by trimethylamine monooxygenase: OU5_0413.

The pathway described above: Methane metabolism - Pseudomonas mandelii
KEGG pathway pman00680
Class: Metabolism > Energy metabolism

[Modules complete in this genome]
Serine biosynthesis, glycerate-3P => serine (M00020)
